(S)-allantoin degradation in Priestia filamentosa

Class: Nitrogen metabolism. Proteins placed by automatic annotation (unreviewed entries).

Sub-pathway: allantoate from (S)-allantoin
Step 1 of 1: allantoinase (EC 3.5.2.5). Genes: allB (BEH_02080, A0A0H4KFG1)
  (S)-allantoin + H2O = allantoate + H(+) [RHEA:17029]
